Dimethylallyl diphosphate biosynthesis in Bacteroides faecium

Class: Isoprenoid biosynthesis. Proteins placed by automatic annotation (unreviewed entries).

Sub-pathway: dimethylallyl diphosphate from (2E)-4-hydroxy-3-methylbutenyl diphosphate
Step 1 of 1: 4-hydroxy-3-methylbut-2-enyl diphosphate reductase (EC 1.17.7.4). Genes: ispH (BacF7301_25335, A0A6H0KVU8)
  isopentenyl diphosphate + 2 oxidized [2Fe-2S]-[ferredoxin] + H2O = (2E)-4-hydroxy-3-methylbut-2-enyl diphosphate + 2 reduced [2Fe-2S]-[ferredoxin] + 2 H(+) [RHEA:24488]
  dimethylallyl diphosphate + 2 oxidized [2Fe-2S]-[ferredoxin] + H2O = (2E)-4-hydroxy-3-methylbut-2-enyl diphosphate + 2 reduced [2Fe-2S]-[ferredoxin] + 2 H(+) [RHEA:24825]
